# Pentose phosphate pathway - Streptomyces davaonensis
KEGG pathway sdv00030
Organism: Streptomyces davaonensis (Prokaryotes > Bacteria > Actinomycetota > Streptomyces)
Projected from a reference pathway through KEGG orthologs, so not all of it need apply to this organism.
Class: Metabolism > Carbohydrate metabolism

The pentose phosphate pathway is a process of glucose turnover that produces NADPH as reducing equivalents and pentoses as essential parts of nucleotides. There are two different phases in the pathway. One is irreversible oxidative phase in which glucose-6P is converted to ribulose-5P by oxidative decarboxylation, and NADPH is generated. The other is reversible non-oxidative phase in which phosphorylated sugars are interconverted to generate xylulose-5P, ribulose-5P, and ribose-5P. Phosphoribosyl pyrophosphate (PRPP) formed from ribose-5P is an activated compound used in the biosynthesis of histidine and purine/pyrimidine nucleotides. This pathway map also shows the Entner-Doudoroff pathway where 6-P-gluconate is dehydrated and then cleaved into pyruvate and glyceraldehyde-3P.

Pentose phosphate pathway (Pentose phosphate cycle) (module M00004, complete in this genome):
(1) beta-D-Glucose 6-phosphate => D-Glucono-1,5-lactone 6-phosphate. beta-D-Glucose 6-phosphate + NADP+ <=> D-Glucono-1,5-lactone 6-phosphate + NADPH + H+ (R02736, EC 1.1.1.363, 1.1.1.49). Catalysed by glucose-6-phosphate 1-dehydrogenase: zwf1 (BN159_1808), zwf3 (BN159_6553). Alternatively: beta-D-Glucose 6-phosphate + NAD+ <=> D-Glucono-1,5-lactone 6-phosphate + NADH + H+ (R10907, EC 1.1.1.363). Catalysed by glucose-6-phosphate 1-dehydrogenase: zwf1, zwf3.
(2) D-Glucono-1,5-lactone 6-phosphate => 6-Phospho-D-gluconate. D-Glucono-1,5-lactone 6-phosphate + H2O <=> 6-Phospho-D-gluconate (R02035, EC 3.1.1.31). Catalysed by 6-phosphogluconolactonase: pgl (BN159_6551); 6-phosphogluconolactonase: BN159_1111.
(3) 6-Phospho-D-gluconate => D-Ribulose 5-phosphate. 6-Phospho-D-gluconate + NADP+ <=> D-Ribulose 5-phosphate + CO2 + NADPH + H+ (R01528, EC 1.1.1.44). Catalysed by 6-phosphogluconate dehydrogenase: yqeC1 (BN159_1811), yqjI (BN159_1477), yqeC3 (BN159_4523). Alternatively: 6-Phospho-D-gluconate + NAD+ <=> D-Ribulose 5-phosphate + CO2 + NADH + H+ (R10221, EC 1.1.1.343). Catalysed by 6-phosphogluconate dehydrogenase: yqeC1, yqjI, yqeC3.
(4) D-Ribulose 5-phosphate <=> D-Xylulose 5-phosphate (R01529, EC 5.1.3.1). Catalysed by ribulose-phosphate 3-epimerase: rpe (BN159_7119).
(5) From the product of step 3: D-Ribulose 5-phosphate <=> D-Ribose 5-phosphate. D-Ribose 5-phosphate <=> D-Ribulose 5-phosphate (R01056, EC 5.3.1.6). Catalysed by ribose 5-phosphate isomerase B: BN159_7567, rpiB (BN159_5664).
(6) D-Ribose 5-phosphate + D-Xylulose 5-phosphate <=> Sedoheptulose 7-phosphate + D-Glyceraldehyde 3-phosphate. Sedoheptulose 7-phosphate + D-Glyceraldehyde 3-phosphate <=> D-Ribose 5-phosphate + D-Xylulose 5-phosphate (R01641, EC 2.2.1.1). Catalysed by transketolase: BN159_1925, tkt1 (BN159_1806), tkt3 (BN159_6555).
(7) Sedoheptulose 7-phosphate + D-Glyceraldehyde 3-phosphate <=> D-Erythrose 4-phosphate + D-Fructose 6-phosphate (R08575, EC 2.2.1.2). Catalysed by transaldolase: tal1 (BN159_1807), tal2 (BN159_6554).
(8) D-Erythrose 4-phosphate + D-Xylulose 5-phosphate <=> D-Fructose 6-phosphate + D-Glyceraldehyde 3-phosphate. D-Fructose 6-phosphate + D-Glyceraldehyde 3-phosphate <=> D-Erythrose 4-phosphate + D-Xylulose 5-phosphate (R01067, EC 2.2.1.1). Catalysed by transketolase: BN159_1925, tkt1, tkt3.
(9) D-Fructose 6-phosphate <=> alpha-D-Glucose 6-phosphate. alpha-D-Glucose 6-phosphate <=> D-Fructose 6-phosphate (R13199, EC 5.3.1.9). Catalysed by glucose-6-phosphate isomerase: pgi1 (BN159_1810), pgi2 (BN159_6541).
(10) alpha-D-Glucose 6-phosphate <=> beta-D-Glucose 6-phosphate (R02739, EC 5.3.1.9). Catalysed by glucose-6-phosphate isomerase: pgi1, pgi2.

Formaldehyde assimilation, ribulose monophosphate pathway (module M00345, partly present):
(1) D-Ribulose 5-phosphate + Formaldehyde <=> D-arabino-Hex-3-ulose 6-phosphate. Reaction R05338. No gene is listed for this step.
(2) D-arabino-Hex-3-ulose 6-phosphate <=> D-Fructose 6-phosphate. Reaction R05339. No gene is listed for this step.
(3) D-Fructose 6-phosphate => D-Fructose 1,6-bisphosphate. ATP + D-Fructose 6-phosphate <=> ADP + D-Fructose 1,6-bisphosphate (R00756, EC 2.7.1.11). Catalysed by ATP-dependent phosphofructokinase / diphosphate-dependent phosphofructokinase: pfkA3 (BN159_7371), pfkA1 (BN159_6317), pfkA2 (BN159_2984).
(4) D-Fructose 1,6-bisphosphate <=> D-Glyceraldehyde 3-phosphate. D-Fructose 1,6-bisphosphate <=> Glycerone phosphate + D-Glyceraldehyde 3-phosphate (R01068, EC 4.1.2.13). Catalysed by fructose-bisphosphate aldolase, class II: BN159_7889, fba (BN159_4214).

Further reactions:
* 2-Dehydro-3-deoxy-6-phospho-D-gluconate <=> D-Glyceraldehyde 3-phosphate + Pyruvate (R05605, EC 4.1.2.14). Catalysed by 2-dehydro-3-deoxyphosphogluconate aldolase / (4S)-4-hydroxy-2-oxoglutarate aldolase: eda (BN159_6100).
* D-Ribose 5-phosphate <=> 5-Phospho-alpha-D-ribose 1-diphosphate. ATP + D-Ribose 5-phosphate <=> AMP + 5-Phospho-alpha-D-ribose 1-diphosphate (R01049, EC 2.7.6.1). Catalysed by ribose-phosphate pyrophosphokinase: BN159_1097, prs (BN159_5153).
* 2-Dehydro-3-deoxy-D-gluconate => 2-Dehydro-3-deoxy-6-phospho-D-gluconate. ATP + 2-Dehydro-3-deoxy-D-gluconate <=> ADP + 2-Dehydro-3-deoxy-6-phospho-D-gluconate (R01541, EC 2.7.1.45). Catalysed by 2-dehydro-3-deoxygluconokinase: BN159_3406, BN159_1633.
* D-Xylulose 5-phosphate => D-Glyceraldehyde 3-phosphate. D-Xylulose 5-phosphate + Orthophosphate <=> Acetyl phosphate + D-Glyceraldehyde 3-phosphate + H2O (R01621, EC 4.1.2.9). Catalysed by xylulose-5-phosphate/fructose-6-phosphate phosphoketolase: BN159_7697, BN159_8130.
* D-Fructose 6-phosphate <=> D-Fructose 1,6-bisphosphate. Diphosphate + D-Fructose 6-phosphate <=> Orthophosphate + D-Fructose 1,6-bisphosphate (R00764, EC 2.7.1.90). Catalysed by ATP-dependent phosphofructokinase / diphosphate-dependent phosphofructokinase: pfkA3, pfkA1, pfkA2.
* D-Fructose 1,6-bisphosphate => D-Fructose 6-phosphate. D-Fructose 1,6-bisphosphate + H2O <=> D-Fructose 6-phosphate + Orthophosphate (R00762, EC 3.1.3.11). Catalysed by fructose-1,6-bisphosphatase II: glpX (BN159_3347).
* alpha-D-Glucose 6-phosphate <=> beta-D-Fructose 6-phosphate (R02740, EC 5.3.1.9). Catalysed by glucose-6-phosphate isomerase: pgi1, pgi2.
* D-Gluconic acid => 6-Phospho-D-gluconate. ATP + D-Gluconic acid <=> ADP + 6-Phospho-D-gluconate (R01737, EC 2.7.1.12). Catalysed by gluconokinase: gntK2 (BN159_6895).
* D-Glucono-1,5-lactone => D-Gluconic acid. D-Glucono-1,5-lactone + H2O <=> D-Gluconic acid (R01519, EC 3.1.1.17). Catalysed by gluconolactonase: BN159_0814.
* D-Ribose <=> D-Ribose 5-phosphate. ATP + D-Ribose <=> ADP + D-Ribose 5-phosphate (R01051, EC 2.7.1.15). Catalysed by ribokinase: BN159_5549, BN159_6412.
* alpha-D-Ribose 1-phosphate <=> D-Ribose 5-phosphate (R01057, EC 5.4.2.2). Catalysed by phosphoglucomutase: celB3 (BN159_1225).
* 2-Deoxy-D-ribose 5-phosphate <=> D-Glyceraldehyde 3-phosphate. 2-Deoxy-D-ribose 5-phosphate <=> D-Glyceraldehyde 3-phosphate + Acetaldehyde (R01066, EC 4.1.2.4). Catalysed by deoxyribose-phosphate aldolase: BN159_3485.
* Deoxyribose <=> 2-Deoxy-D-ribose 5-phosphate. 2-Deoxy-D-ribose 5-phosphate + ADP <=> Deoxyribose + ATP (R02750, EC 2.7.1.15). Catalysed by ribokinase: BN159_5549, BN159_6412.

Modules complete in this genome:
* Pentose phosphate pathway (Pentose phosphate cycle) (M00004)
* PRPP biosynthesis, ribose-5P => PRPP (M00005)
* Pentose phosphate pathway, oxidative phase, glucose-6P => ribulose-5P (M00006)
* Pentose phosphate pathway, non-oxidative phase, fructose-6P => ribose-5P (M00007)
